Lipid metabolism > glycerolipid biosynthesis > triacylglycerol
Hordeum vulgare, MapMan bin assignment (PLAZA 5.0)

Identifier: 5.2.3
Parent bin: Lipid metabolism > glycerolipid biosynthesis
Child terms with annotated genes: Lipid metabolism > glycerolipid biosynthesis > triacylglycerol > acyl-CoA:diacylglycerol acyltransferase activities (6); Lipid metabolism > glycerolipid biosynthesis > triacylglycerol > phospholipid:diacylglycerol acyltransferase activities (1)

Lipid metabolism > glycerolipid biosynthesis > triacylglycerol > acyl-CoA:diacylglycerol acyltransferase activities (6):
Horvu_MOREX_1H01G114500, Horvu_MOREX_1H01G198200, Horvu_MOREX_3H01G071100, Horvu_MOREX_6H01G428300, Horvu_MOREX_7H01G279600, Horvu_MOREX_7H01G511200

Lipid metabolism > glycerolipid biosynthesis > triacylglycerol > phospholipid:diacylglycerol acyltransferase activities (1):
- Horvu_MOREX_5H01G350900
